Organism: Cenchrus purpureus
Source: MapMan bin assignment (PLAZA 5.0)

Genes assigned to this bin (41):
GWHGAORA058526, GWHGAORA035103, GWHGAORA035172, GWHGAORA064268, GWHGAORA013634, GWHGAORA014102, GWHGAORA028190, GWHGAORA020336, GWHGAORA035127, GWHGAORA035133, GWHGAORA000896, GWHGAORA015554, GWHGAORA055691, GWHGAORA061780, GWHGAORA014099, GWHGAORA064267, GWHGAORA035081, GWHGAORA035126, GWHGAORA027268, GWHGAORA002396, GWHGAORA014098, GWHGAORA000003, GWHGAORA033410, GWHGAORA035131, GWHGAORA014105,
GWHGAORA063861, GWHGAORA035132, GWHGAORA022844, GWHGAORA041443, GWHGAORA059463, GWHGAORA058816, GWHGAORA064271, GWHGAORA059512, GWHGAORA021341, GWHGAORA024049, GWHGAORA064270, GWHGAORA059511, GWHGAORA050295, GWHGAORA014100, GWHGAORA035130, GWHGAORA041469

MapMan bin: External stimuli response > pathogen > defense mechanisms > systemic acquired resistance (SAR) > regulatory protein (CBP60/SARD)
Identifier: 26.9.3.1.4
Parent bin: External stimuli response > pathogen > defense mechanisms > systemic acquired resistance (SAR)
